Coenzyme metabolism > chlorophyll metabolism > chlorophyll catabolism > chlorophyll b reductase complex
Ceratophyllum demersum, MapMan bin assignment (PLAZA 5.0)

Identifier: 7.13.2.4
Parent bin: Coenzyme metabolism > chlorophyll metabolism > chlorophyll catabolism
Child terms with annotated genes: Coenzyme metabolism > chlorophyll metabolism > chlorophyll catabolism > chlorophyll b reductase complex > component NYC1 (1); Coenzyme metabolism > chlorophyll metabolism > chlorophyll catabolism > chlorophyll b reductase complex > component NOL (1)

Coenzyme metabolism > chlorophyll metabolism > chlorophyll catabolism > chlorophyll b reductase complex > component NYC1 (1):
- CDE05G3627

Coenzyme metabolism > chlorophyll metabolism > chlorophyll catabolism > chlorophyll b reductase complex > component NOL (1):
CDE10G1105
